GMP biosynthesis in Compostimonas suwonensis

Class: Purine metabolism. Proteins placed by automatic annotation (unreviewed entries).

Sub-pathway: GMP from XMP (L-Gln route)
Step 1 of 1: GMP synthase (glutamine-hydrolyzing) (EC 6.3.5.2). Genes: guaA (CLV54_1651, A0A2M9BVE0)
  XMP + L-glutamine + ATP + H2O = GMP + L-glutamate + AMP + diphosphate + 2 H(+) [RHEA:11680]
